# Lysine biosynthesis - Chlamydia abortus AB7
KEGG pathway cabo00300
Organism: Chlamydia abortus AB7 (Prokaryotes > Bacteria > Chlamydiota > Chlamydia)
Projected from a reference pathway through KEGG orthologs, so not all of it need apply to this organism.
Class: Metabolism > Amino acid metabolism

[Lysine biosynthesis, DAP aminotransferase pathway, aspartate => lysine (module M00527, partly present)]
Step 1: L-Aspartate => 4-Phospho-L-aspartate. ATP + L-Aspartate <=> ADP + 4-Phospho-L-aspartate (R00480, EC 2.7.2.4). Catalysed by aspartate kinase: lysC (AB7_7551).
Step 2: 4-Phospho-L-aspartate => L-Aspartate 4-semialdehyde. L-Aspartate 4-semialdehyde + Orthophosphate + NADP+ <=> 4-Phospho-L-aspartate + NADPH + H+ (R02291, EC 1.2.1.11). Catalysed by aspartate-semialdehyde dehydrogenase: asd (AB7_7561).
Step 3: L-Aspartate 4-semialdehyde => (2S,4S)-4-Hydroxy-2,3,4,5-tetrahydrodipicolinate. L-Aspartate 4-semialdehyde + Pyruvate <=> (2S,4S)-4-Hydroxy-2,3,4,5-tetrahydrodipicolinate + H2O (R10147, EC 4.3.3.7). Catalysed by 4-hydroxy-tetrahydrodipicolinate synthase: dapA (AB7_7541).
Step 4: (2S,4S)-4-Hydroxy-2,3,4,5-tetrahydrodipicolinate => 2,3,4,5-Tetrahydrodipicolinate. 2,3,4,5-Tetrahydrodipicolinate + NAD+ + H2O <=> (2S,4S)-4-Hydroxy-2,3,4,5-tetrahydrodipicolinate + NADH + H+ (R04198, EC 1.17.1.8). Catalysed by 4-hydroxy-tetrahydrodipicolinate reductase: dapB (AB7_7571). Alternatively: 2,3,4,5-Tetrahydrodipicolinate + NADP+ + H2O <=> (2S,4S)-4-Hydroxy-2,3,4,5-tetrahydrodipicolinate + NADPH + H+ (R04199, EC 1.17.1.8). Catalysed by 4-hydroxy-tetrahydrodipicolinate reductase: dapB.
Step 5: 2,3,4,5-Tetrahydrodipicolinate <=> LL-2,6-Diaminoheptanedioate. LL-2,6-Diaminoheptanedioate + 2-Oxoglutarate <=> 2,3,4,5-Tetrahydrodipicolinate + L-Glutamate + H2O (R07613, EC 2.6.1.83). Catalysed by LL-diaminopimelate aminotransferase: AB7_2741.
Step 6: LL-2,6-Diaminoheptanedioate <=> meso-2,6-Diaminoheptanedioate (R02735, EC 5.1.1.7). Catalysed by diaminopimelate epimerase: AB7_2491.
Step 7: meso-2,6-Diaminoheptanedioate => L-Lysine. Reaction R00451. No gene is listed for this step.

[Further reactions]
- meso-2,6-Diaminoheptanedioate => UDP-N-acetylmuramoyl-L-alanyl-gamma-D-glutamyl-meso-2,6-diaminopimelate. ATP + UDP-N-acetylmuramoyl-L-alanyl-D-glutamate + meso-2,6-Diaminoheptanedioate <=> ADP + Orthophosphate + UDP-N-acetylmuramoyl-L-alanyl-gamma-D-glutamyl-meso-2,6-diaminopimelate (R02788, EC 6.3.2.13). Catalysed by UDP-N-acetylmuramoyl-L-alanyl-D-glutamate--2,6-diaminopimelate ligase: murE (AB7_4071).
- UDP-N-acetylmuramoyl-L-alanyl-gamma-D-glutamyl-meso-2,6-diaminopimelate => UDP-N-acetylmuramoyl-L-alanyl-D-glutamyl-6-carboxy-L-lysyl-D-alanyl-D-alanine. ATP + UDP-N-acetylmuramoyl-L-alanyl-gamma-D-glutamyl-meso-2,6-diaminopimelate + D-Alanyl-D-alanine <=> ADP + Orthophosphate + UDP-N-acetylmuramoyl-L-alanyl-D-glutamyl-6-carboxy-L-lysyl-D-alanyl-D-alanine (R04617, EC 6.3.2.10). Catalysed by UDP-N-acetylmuramoyl-tripeptide--D-alanyl-D-alanine ligase: AB7_9211.
